Set: CAROTENOID_BIOSYNTHESIS
Species: Gossypium arboreum
Database: PlantGSEA
Description: ko00906 Carotenoid biosynthesis

Genes (39):
Cotton_A_00796, Cotton_A_01010, Cotton_A_01286, Cotton_A_02903, Cotton_A_05513, Cotton_A_05959, Cotton_A_06356, Cotton_A_07199, Cotton_A_07348, Cotton_A_07971, Cotton_A_08648, Cotton_A_09351, Cotton_A_11066, Cotton_A_12202, Cotton_A_12339, Cotton_A_12871, Cotton_A_13569, Cotton_A_14255, Cotton_A_14731, Cotton_A_14988, Cotton_A_18131, Cotton_A_20533, Cotton_A_21913, Cotton_A_22265, Cotton_A_24363,
Cotton_A_24798, Cotton_A_26267, Cotton_A_26341, Cotton_A_27296, Cotton_A_27981, Cotton_A_29856, Cotton_A_30647, Cotton_A_32436, Cotton_A_34115, Cotton_A_34379, Cotton_A_34612, Cotton_A_36110, Cotton_A_36228, Cotton_A_36562
